Organism: Cellulomonas persica. Proteins placed by automatic annotation (unreviewed entries).

Member: phosphoenolpyruvate carboxykinase (GTP) (EC 4.1.1.32). Genes: pckG (CPE01_18200, A0A510UTU6)
  oxaloacetate + GTP = phosphoenolpyruvate + GDP + CO2 [RHEA:10388]
Member: glucose-6-phosphate isomerase (EC 5.3.1.9). Genes: pgi (CPE01_01530, A0A510UT98)
  alpha-D-glucose 6-phosphate = beta-D-fructose 6-phosphate [RHEA:11816]
Member: triose-phosphate isomerase (EC 5.3.1.1). Genes: tpiA (CPE01_05770, A0A510UQ95)
  D-glyceraldehyde 3-phosphate = dihydroxyacetone phosphate [RHEA:18585]

Pathway: gluconeogenesis (carbohydrate biosynthesis) in Cellulomonas persica.
